L-arginine degradation via AST pathway in Novosphingobium olei

Class: Amino-acid degradation. Proteins placed by automatic annotation (unreviewed entries).

Sub-pathway: L-glutamate and succinate from L-arginine
Step 2 of 5: N-succinylarginine dihydrolase (EC 3.5.3.23). Genes: astB (HHL27_05190, A0A7Y0BNP4)
  N(2)-succinyl-L-arginine + 2 H2O + 2 H(+) = N(2)-succinyl-L-ornithine + 2 NH4(+) + CO2 [RHEA:19533]
